Tetrahydrofolate biosynthesis I

Organism: Rosa chinensis
Source: Plant Reactome R-RCH-1119265; GO: tetrahydrofolate biosynthetic process (GO:0046654)

Inferred computationally, by protein orthology, from the curated rice pathway; names of forms and residue numbers follow that pathway's proteins.

Parent pathway: Cofactor biosyntheses

Steps, following the curated links (steps without a link are placed after those that make their inputs):

Step 1: dihydroneopterin aldolase
Equation: dihydroneopterin -> glycolaldehyde + 6-hydroxymethyl-dihydropterin
Location: cytosol
Catalyst: LOC112191582, dihydroneopterin aldolase activity (EC 4.1.2.25)
Where:
  dihydroneopterin = 7,8-dihydroneopterin
Leads to: step 2

Step 2: 2-amino-4-hydroxy-6-hydroxymethyldihydropteridine pyrophosphokinase
Equation: 6-hydroxymethyl-dihydropterin + ATP -> 2-amino-4-hydroxy-6-hydroxymethyl-7,8-dihydropteridine diphosphate + AMP
Location: cytosol
Catalyst: Homologues of folic acid synthesis protein (LOC_OS07G42632.1), 2-amino-4-hydroxy-6-hydroxymethyldihydropteridine diphosphokinase activity (EC 2.7.6.3)
Where:
  2-amino-4-hydroxy-6-hydroxymethyl-7,8-dihydropteridine diphosphate = (2-amino-4-hydroxy-7,8-dihydropteridin-6-yl)methyl trihydrogen diphosphate
  Homologues of folic acid synthesis protein (LOC_OS07G42632.1) = any of RchiOBHm_Chr2g0139541, LOC112176319
Leads to: step 3

Step 3: Dihydropteroate synthase
Equation: ABENZ + 2-amino-4-hydroxy-6-hydroxymethyl-7,8-dihydropteridine diphosphate -> 7,8-dihydropteroate + PPi
Location: cytosol
Catalyst: dihydropteroate synthase, dihydropteroate synthase activity (EC 2.5.1.15)
Where:
  ABENZ = 4-aminobenzoic acid
  7,8-dihydropteroate = 7,8-dihydropteroic acid
  dihydropteroate synthase = any of Homologues of folic acid synthesis protein (LOC_OS07G42632.1), LOC112196783

Step 4: dihydrofolate reductase
Equation: DHF + NADPH + H+ -> NADP+ + THF
Location: cytosol
Catalyst: LOC112173264, dihydrofolate reductase activity (EC 1.5.1.3)
Where:
  DHF = dihydrofolate(2-)
  THF = (6S)-5,6,7,8-tetrahydrofolate(2-)
Leads on, in another pathway, to: folylpolyglutamate synthetase (in Folate polyglutamylation I); tetrahydrofolate synthase (in Tetrahydrofolate biosynthesis II); Glycine hydroxymethyltransferase (in Glycine biosynthesis I); Glycine hydroxymethyltransferase II (in Folate polyglutamylation I)

Step 5: phosphoribosylglycinamide formyltransferase
Equation: 10-formyl-THF + PRGA -> N-Formyl-GAR + THF
Location: cytosol
Catalyst: LOC112179610, phosphoribosylglycinamide formyltransferase activity (EC 2.1.2.2)
Where:
  10-formyl-THF = 10-formyltetrahydrofolate(2-)
  PRGA = N(1)-(5-phospho-beta-D-ribosyl)glycinamide(1-)
  N-Formyl-GAR = N(2)-formyl-N(1)-(5-phospho-beta-D-ribosyl)glycinamide(2-)

Members (6): LOC112173264, LOC112176319, LOC112179610, LOC112191582, LOC112196783, RchiOBHm_Chr2g0139541